MapMan bin: Redox homeostasis > glutathione-based redox regulation > glutathione S-transferase activities > class lambda glutathione S-transferase
Species: Aegilops tauschii
Database: MapMan bin assignment (PLAZA 5.0)
Identifier: 10.3.3.5
Parent bin: Redox homeostasis > glutathione-based redox regulation > glutathione S-transferase activities

Genes assigned to this bin (4):
AET4Gv20515700, AET4Gv20515800, AET4Gv20516000, AET7Gv21111000
